Organism: Solanum lycopersicum
Source: LycoCyc Gramene table (computationally predicted pathway/genome database)

Steps:
1. 2 L-glutamate + 2 oxidized ferredoxin [iron-sulfur] cluster <=> 2-oxoglutarate + L-glutamine + 2 reduced ferredoxin [iron-sulfur] cluster + 2 H+ (EC 1.4.7.1)
   enzyme: glutamate synthase (ferredoxin), encoded by SGN-U573931, SGN-U567552, SGN-U566807

Genes (3): SGN-U573931, SGN-U567552, SGN-U566807

The pathway described above is: glutamate biosynthesis V

Identifier: PWY-4341
Pathway class: L-glutamate Biosynthesis
Evidence in the reference record: computational

Summary (from the reference record of this pathway):
Glutamate synthase (glutamine-oxoglutarate aminotransferase, GOGAT) is an important enzyme involved in ammonia (nitrogen) assimilation. Arabidopsis, like many other plants, has both NADH-dependent and Ferredoxin-dependent GOGAT (Fd-GOGAT). The ferredoxin-dependent GOGAT is the predominant form found in Arabidopsis. There are two genes in Arabidopsis encoding Fd-GOGAT. GLU1 is primarily expressed in the leaves and its expression is induced by light and sucrose, whereas GLU2 is preferentially expressed in roots. GLU1 plays a major role in assimilating the large amount of ammonia released from photorespiration and is also involved in primary nitrogen assimilation in leaves. GLU2 may be involved in primary nitrogen assimilation in roots.
